Polypeptide chain elongation in Blautia obeum A2-162

Class: Protein biosynthesis. Proteins placed by automatic annotation (unreviewed entries).

Other members. Genes: efp (CK5_23320, D4LSA6)
